Valine Biosynthesis (PW684842)

Organism: Phascolarctobacterium succinatutens YIT 12067
Category: Metabolic
Propagated by homology from PW000812

Reactions among these elements:
1. 2 Pyruvic acid => (S)-2-Acetolactate + Carbon dioxide; enzyme: acetolactate synthase

Proteins:
Ketol-acid reductoisomerase; Dihydroxy-acid dehydratase; Pyruvate dehydrogenase

Genes in the diagram:
HMPREF9443_01684, HMPREF9443_00970, ilvN, dat, ilvC, ilvD

Compounds and other labels in the diagram:
(R)-2,3-Dihydroxy-isovalerate; (S)-2-Acetolactate; Carbon dioxide; Hydrogen Ion; Isovaleric acid; L-Glutamic acid; L-Valine; NADP; NADPH; Oxoglutaric acid; Protein; Pyruvic acid; Water

Summary:
The pathway of valine biosynthesis starts with pyruvic acid interacting with a hydrogen ion through a acetolactate synthase / acetohydroxybutanoate synthase or a acetohydroxybutanoate synthase / acetolactate synthase resulting in the release of carbon dioxide and (S)-2-acetolactate. The latter compound then interacts with a hydrogen ion through an NADPH driven acetohydroxy acid isomeroreductase resulting in the release of a NADP and an (R) 2,3-dihydroxy-3-methylvalerate. The latter compound is then dehydrated by a dihydroxy acid dehydratase resulting in the release of water and isovaleric acid. Isovaleric acid interacts with an L-glutamic acid through a Valine Transaminase resulting in a oxoglutaric acid and an L-valine. L-valine is then transported into the periplasmic space through a L-valine efflux transporter.